IMP biosynthesis via salvage pathway in Chelatococcus composti

Class: Purine metabolism. Proteins placed by automatic annotation (unreviewed entries).

Sub-pathway: IMP from hypoxanthine
Step 1 of 1: hypoxanthine phosphoribosyltransferase (EC 2.4.2.8). Genes: HNQ73_002716 (A0A841KIK6)
  GMP + diphosphate = guanine + 5-phospho-alpha-D-ribose 1-diphosphate [RHEA:25424]
  IMP + diphosphate = hypoxanthine + 5-phospho-alpha-D-ribose 1-diphosphate [RHEA:17973]
